5-phospho-alpha-D-ribose 1-diphosphate biosynthesis in Legionella londiniensis

Class: Metabolic intermediate biosynthesis. Proteins placed by automatic annotation (unreviewed entries).

Sub-pathway: 5-phospho-alpha-D-ribose 1-diphosphate from D-ribose 5-phosphate (route I)
Step 1 of 1: ribose-phosphate diphosphokinase (EC 2.7.6.1). Genes: prs_1 (Llon_0251, A0A0W0VT55)
  D-ribose 5-phosphate + ATP = 5-phospho-alpha-D-ribose 1-diphosphate + AMP + H(+) [RHEA:15609]

Not placed at a step:
Member: phosphopentomutase (EC 5.4.2.7). Genes: deoB (Llon_0123, A0A0W0VU44)
  2-deoxy-alpha-D-ribose 1-phosphate = 2-deoxy-D-ribose 5-phosphate [RHEA:27658]
  alpha-D-ribose 1-phosphate = D-ribose 5-phosphate [RHEA:18793]
